EMBL GEMs Buchnera aphidicola str G002 Myzus persicae: Exchange and demand reactions
Organism: Buchnera aphidicola str G002 Myzus persicae
204 reactions.

Boundary reactions, extracellular space, both ways: D-Glucose; H2O; 2',3'-Cyclic AMP; 2',3'-Cyclic CMP; 2',3'-Cyclic GMP; 2',3'-Cyclic UMP; Meso-2,6-Diaminoheptanedioate; H+; 3,4-Dihydroxyphenylacetaldehyde; L-Leucine; 3'-AMP; 3'-cmp; 3'-GMP; L-alanine-D-glutamate-meso-2,6-diaminoheptanedioate; 3-Phospho-D-glycerate; 3'-UMP; 4-Aminobenzoate; 4-Hydroxyphenylacetaldehyde; L-Alanine; 4-Hydroxy-L-threonine; Chloride; L-alanine-D-glutamate-meso-2,6-diaminoheptanedioate-D-alanine; 5-Dehydro-D-gluconate; 5-Methylthio-D-ribose; L-Arabinose; 4-Aminobutanoate; Acetaldehyde; N-Acetyl-D-galactosamine 1-phosphate; N-Acetyl-D-glucosamine 1-phosphate; N-Acetyl-D-glucosamine; Acetate; Choline; Phosphate; O-Acetyl-L-serine; Ammonium; Adenine; Agmatine; Aminoimidazole-riboside; 2-Oxoglutarate; L-Malate; D-Alanyl-D-alanine; L-Asparagine; L-Cysteine; D-Alanine; L-Glutamine; Glycine; L-Serine; L-Threonine; L-Arginine; Cys-Gly; N-Acetyl-D-glucosamine(anhydrous)N-Acetylmuramic acid; D Arabinose; Aerobactin minus Fe3; Aerobactin; Fe3+; L-Lysine; Ornithine; L-Aspartate; L-Phenylalanine; Potassium; L-Proline; Beta-Alanine; Methanol; Butyrate (n-C4:0); Benzoate; Calcium; N,N'-diacetylchitobiose; Magnesium; Mn2+; Co2+; Zinc; Succinate; Formate; CMP; CO2; Coenzyme A; Cu2+; Cu+; Hydrogen cyanide; O2; L-Glutamate; Cytidine; Deoxyinosine; 2-Dehydro-3-deoxy-D-gluconate; DGMP; Deoxyguanosine; Dihydroxyacetone; DIMP; D-Lactate; Dimethyl sulfide; Dimethyl sulfoxide; Dopamine; D-Galacturonate; Ethanolamine; Ethanol; H2; D-Fructose 6-phosphate; Formaldehyde; Fe2+; Folate; D-Fructose; D-Fructuronate; Fumarate; D-Glucose 1-phosphate; Sn-Glycero-3-phosphocholine; Sn-Glycero-3-phosphoethanolamine; Glycerophosphoglycerol; Sn-Glycero-3-phospho-1-inositol; Glycerophosphoserine; D-Glucose 6-phosphate; Alpha-D-Galactose 1-phosphate; D-Galactose; Beta D-Galactose; D-Galactarate; Galactitol; GDP; Reduced glutathione; D-Gluconate; D-Glucarate; D-Glucuronate 1-phosphate; D-Glucuronate; Glycerol 3-phosphate; D-Glyceraldehyde; Glycine betaine; Glycerol 2-phosphate; (R)-Glycerate; Glycolate; Glycerol; GMP; Guanosine; Hydrogen peroxide; GTP; Guanine; Hydrogen sulfide; 3-hydroxycinnamic acid; L-Histidine; 3-(3-hydroxy-phenyl)propionate; Hypoxanthine; Hexanoate (n-C6:0); L-Idonate; L-Isoleucine; Indole; Myo-Inositol; Lactose; L-Lactate; Melibiose; L-Methionine; D-Mannitol; Nitrous oxide; Nicotinate.

Boundary reactions, extracellular space, both ways: NMN; Nitrite; UMP; N Ribosylnicotinamide C11H15N2O5; Nitrate; Nitric oxide; Oxaloacetate; Orotate; Phenylacetaldehyde; (R)-Pantothenate; Propionate (n-C3:0); Phenylpropanoate; L-Prolinylglycine; Putrescine; Pyridoxal; Pyruvate; Quinate; UDPglucose; Sulfate; L-Tryptophan; L-Tyrosine; L-Valine; Alpha-D-Ribose 5-phosphate; Raffinose; Spermidine; Thiocyanate; UDPgalactose; Urea; D-Ribose; Shikimate; Sulfite; Sulfur; Sucrose; D-tartrate; L-tartrate; Tetrathionate; Thiamin; Thymidine; L-Threonine O-3-phosphate; Trimethylamine; Trimethylamine N-oxide; Trehalose; Thiosulfate; Tyramine; Phosphotyrosine; UDP-N-acetyl-D-glucosamine; UDP-N-acetyl-D-galactosamine; UDP-D-glucuronate; Xanthine; Xanthosine.

Boundary reactions, cytosol, leaves the system: 5'-deoxyribose; 4-hydroxy-5-methyl-3(2H)-furanone; Lipoate (protein bound); Siroheme.